One subsystem of AGORA2 Bacillus simplex ERR2221243, a genome-scale metabolic model of Bacillus simplex ERR2221243, version 2.01: 4 reactions and 4 genes.

1. Dimethylallyltranstransferase, EC 2.5.1.1
   Dimethylallyl diphosphate + Isopentenyl diphosphate -> Geranyl diphosphate + Diphosphate  (cytosol)
   Genes: unknown genes and ERR2221243.contigs.RAST.CDS.4707

2. Geranyltranstransferase, EC 2.5.1.10
   Geranyl diphosphate + Isopentenyl diphosphate -> Farnesyl diphosphate + Diphosphate  (cytosol)
   Genes: unknown genes and ERR2221243.contigs.RAST.CDS.4707

3. Farnesyltranstransferase, EC 2.5.1.29
   Farnesyl diphosphate + Isopentenyl diphosphate -> 2-trans,6-trans,10-trans-geranylgeranyl diphosphate(3-) + Diphosphate  (cytosol)
   Genes: ERR2221243.contigs.RAST.CDS.4559 or ERR2221243.contigs.RAST.CDS.4561

4. Farnesyltranstransferase (Trans, Trans, Cis-Geranylgeranyl Diphosphate-Generating), EC 2.5.1.-
   Farnesyl diphosphate + Isopentenyl diphosphate -> Diphosphate + trans,trans,cis-Geranylgeranyl diphosphate  (cytosol)
   Genes: ERR2221243.contigs.RAST.CDS.2479

Genes: ERR2221243.contigs.RAST.CDS.4707, ERR2221243.contigs.RAST.CDS.4559, ERR2221243.contigs.RAST.CDS.4561, ERR2221243.contigs.RAST.CDS.2479

Subsystem: Cholesterol metabolism